# Lipid metabolism > fatty acid biosynthesis > citrate shuttle

Organism: Olea europaea
Source: MapMan bin assignment (PLAZA 5.0)

Lipid metabolism > fatty acid biosynthesis > citrate shuttle > mitochondrial dicarboxylate transporter (3):
- Oeu038838.2
- Oeu043309.2
- Oeu059661.2

Lipid metabolism > fatty acid biosynthesis > citrate shuttle > ATP-dependent citrate lyase heterodimer (6):
Oeu056412.1, Oeu031758.1, Oeu001172.3, Oeu051060.1, Oeu019976.1, Oeu031759.1

Lipid metabolism > fatty acid biosynthesis > citrate shuttle > cytosolic NAD-dependent malate dehydrogenase (3):
Oeu011500.1, Oeu059149.1, Oeu061514.1

Lipid metabolism > fatty acid biosynthesis > citrate shuttle > cytosolic NADP-dependent malic enzyme (3):
- Oeu023609.1
- Oeu015265.1
- Oeu053167.1

Lipid metabolism > fatty acid biosynthesis > citrate shuttle > MPC pyruvate carrier complex (3):
- Oeu007165.1
- Oeu028370.1
- Oeu051870.1

Identifier: 5.1.1
Parent bin: Lipid metabolism > fatty acid biosynthesis
Child terms with annotated genes: Lipid metabolism > fatty acid biosynthesis > citrate shuttle > mitochondrial dicarboxylate transporter (3); Lipid metabolism > fatty acid biosynthesis > citrate shuttle > ATP-dependent citrate lyase heterodimer (6); Lipid metabolism > fatty acid biosynthesis > citrate shuttle > cytosolic NAD-dependent malate dehydrogenase (3); Lipid metabolism > fatty acid biosynthesis > citrate shuttle > cytosolic NADP-dependent malic enzyme (3); Lipid metabolism > fatty acid biosynthesis > citrate shuttle > MPC pyruvate carrier complex (3)
